Organism: Phytoactinopolyspora halotolerans. Proteins placed by automatic annotation (unreviewed entries).

Sub-pathway: dUMP from dCTP
Step 1 of 1: dCTP deaminase (dUMP-forming) (EC 3.5.4.30). Genes: dcd (G1H10_01090, A0A6L9S1R6)
  dCTP + 2 H2O = dUMP + NH4(+) + diphosphate [RHEA:19205]

Sub-pathway: dUMP from dCTP (dUTP route)
Step 2 of 2: dUTP diphosphatase (EC 3.6.1.23). Genes: dut (G1H10_14695, A0A6L9S9P8)
  dUTP + H2O = dUMP + diphosphate + H(+) [RHEA:10248]

Pathway: dUMP biosynthesis (pyrimidine metabolism) in Phytoactinopolyspora halotolerans.
